Organism: Neoroseomonas marina. Proteins placed by automatic annotation (unreviewed entries).

Sub-pathway: 3-deoxy-D-manno-octulosonate from D-ribulose 5-phosphate
Step 2 of 3: 3-deoxy-8-phosphooctulonate synthase (EC 2.5.1.55). Genes: kdsA (GWK16_01240, A0A848E8D8)
  D-arabinose 5-phosphate + phosphoenolpyruvate + H2O = 3-deoxy-alpha-D-manno-2-octulosonate-8-phosphate + phosphate [RHEA:14053]

Pathway: 3-deoxy-D-manno-octulosonate biosynthesis (carbohydrate biosynthesis) in Neoroseomonas marina.
